Hexose metabolism in Paenilisteria rocourtiae

Class: Carbohydrate metabolism. Proteins placed by automatic annotation (unreviewed entries).

Member: aldose 1-epimerase (EC 5.1.3.3). Genes: DFP96_10883 (A0A4R6ZK78)
  alpha-D-glucose = beta-D-glucose [RHEA:10264]
